Nitrogen metabolism - Rhynchophorus ferrugineus (red palm weevil)
KEGG pathway rfg00910
Organism: Rhynchophorus ferrugineus (red palm weevil) (Eukaryotes > Animals > Insects > Coleoptera)
Projected from a reference pathway through KEGG orthologs, so not all of it need apply to this organism.
Class: Metabolism > Energy metabolism

Reactions:
- Ammonia => L-Glutamine. ATP + L-Glutamate + Ammonia <=> ADP + Orthophosphate + L-Glutamine (R00253, EC 6.3.1.2). Catalysed by glutamine synthetase: 143196685, Gs2 (143198960).
- L-Glutamate <=> Ammonia. L-Glutamate + NAD+ + H2O <=> 2-Oxoglutarate + Ammonia + NADH + H+ (R00243, EC 1.4.1.3). Catalysed by glutamate dehydrogenase (NAD(P)+): Gdh (143195528), 143195529.
- L-Glutamate <=> Ammonia. L-Glutamate + NADP+ + H2O <=> 2-Oxoglutarate + Ammonia + NADPH + H+ (R00248, EC 1.4.1.3). Catalysed by glutamate dehydrogenase (NAD(P)+): Gdh, 143195529.
- L-Glutamine => L-Glutamate. 2 L-Glutamate + NAD+ <=> L-Glutamine + 2-Oxoglutarate + NADH + H+ (R00093, EC 1.4.1.14). Catalysed by glutamate synthase (NADH): 143202963.
- CO2 => HCO3-. HCO3- + H+ <=> CO2 + H2O (R10092, EC 4.2.1.1). Catalysed by carbonic anhydrase: CAH1 (143204177).
